# KEGG_ALPHA-MANNOSIDASE_II

Organism: Populus trichocarpa
Source: PlantGSEA

alpha-mannosidase II

Genes (2):
- Potri.001G350400
- Potri.017G073900
